Riboflavin biosynthesis in Cellulophaga fucicola

Class: Cofactor biosynthesis. Proteins placed by automatic annotation (unreviewed entries).

Sub-pathway: 2-hydroxy-3-oxobutyl phosphate from D-ribulose 5-phosphate
Step 1 of 1: 3,4-dihydroxy-2-butanone-4-phosphate synthase (EC 4.1.99.12). Genes: ribB (SAMN05660313_00668, A0A1K1MJZ4)
  D-ribulose 5-phosphate = (2S)-2-hydroxy-3-oxobutyl phosphate + formate + H(+) [RHEA:18457]

Sub-pathway: 5-amino-6-(D-ribitylamino)uracil from GTP
Step 2 of 4: diaminohydroxyphosphoribosylaminopyrimidine deaminase (EC 3.5.4.26); 5-amino-6-(5-phosphoribosylamino)uracil reductase (EC 1.1.1.193). Genes: SAMN05660313_00959 (A0A1K1MVN2)
  2,5-diamino-6-hydroxy-4-(5-phosphoribosylamino)-pyrimidine + H2O + H(+) = 5-amino-6-(5-phospho-D-ribosylamino)uracil + NH4(+) [RHEA:21868]
  5-amino-6-(5-phospho-D-ribitylamino)uracil + NADP(+) = 5-amino-6-(5-phospho-D-ribosylamino)uracil + NADPH + H(+) [RHEA:17845]

Sub-pathway: riboflavin from 2-hydroxy-3-oxobutyl phosphate and 5-amino-6-(D-ribitylamino)uracil
Step 1 of 2: 6,7-dimethyl-8-ribityllumazine synthase (EC 2.5.1.78). Genes: ribH (SAMN05660313_01035, A0A1K1MY53)
  (2S)-2-hydroxy-3-oxobutyl phosphate + 5-amino-6-(D-ribitylamino)uracil = 6,7-dimethyl-8-(1-D-ribityl)lumazine + phosphate + 2 H2O + H(+) [RHEA:26152]
